A KEGG organism pathway
Organism: Pectobacterium aroidearum (Prokaryotes > Bacteria > Enterobacteria > Pectobacterium)
The steps and any description are KEGG's general ones. This genome's genes are matched to them by orthology.

## Reactions
- 1D-myo-Inositol 3-phosphate => myo-Inositol. 1D-myo-Inositol 3-phosphate + H2O <=> myo-Inositol + Orthophosphate (R01187, EC 3.1.3.25). Catalysed by myo-inositol-1(or 4)-monophosphatase: suhB (I2D83_06495).
- Inositol 1-phosphate => myo-Inositol. Inositol 1-phosphate + H2O <=> myo-Inositol + Orthophosphate (R01185, EC 3.1.3.25). Catalysed by myo-inositol-1(or 4)-monophosphatase: suhB.
- myo-Inositol <=> 2,4,6/3,5-Pentahydroxycyclohexanone. myo-Inositol + NAD+ <=> 2,4,6/3,5-Pentahydroxycyclohexanone + NADH + H+ (R01183, EC 1.1.1.18). Catalysed by myo-inositol 2-dehydrogenase / D-chiro-inositol 1-dehydrogenase: iolG (I2D83_15330).
- 2,4,6/3,5-Pentahydroxycyclohexanone <=> 3D-3,5/4-Trihydroxycyclohexane-1,2-dione. 2,4,6/3,5-Pentahydroxycyclohexanone <=> 3D-3,5/4-Trihydroxycyclohexane-1,2-dione + H2O (R02782, EC 4.2.1.44). Catalysed by inosose dehydratase: iolE (I2D83_15300).
- 3D-3,5/4-Trihydroxycyclohexane-1,2-dione => 5-Deoxy-D-glucuronate. 3D-3,5/4-Trihydroxycyclohexane-1,2-dione + H2O <=> 5-Deoxy-D-glucuronate (R08603, EC 3.7.1.22). Catalysed by 3D-(3,5/4)-trihydroxycyclohexane-1,2-dione acylhydrolase (decyclizing): iolD (I2D83_15335).
- 5-Deoxy-D-glucuronate <=> 2-Deoxy-5-keto-D-gluconic acid (R08503, EC 5.3.1.30). Catalysed by 5-deoxy-glucuronate isomerase: iolB (I2D83_15295).
- 2-Deoxy-5-keto-D-gluconic acid => 2-Deoxy-5-keto-D-gluconic acid 6-phosphate. 2-Deoxy-5-keto-D-gluconic acid + ATP <=> 2-Deoxy-5-keto-D-gluconic acid 6-phosphate + ADP (R05661, EC 2.7.1.92). Catalysed by 5-dehydro-2-deoxygluconokinase: iolC (I2D83_15305).
- 3-Oxopropanoate => Acetyl-CoA. 3-Oxopropanoate + CoA + NAD+ <=> Acetyl-CoA + CO2 + NADH + H+ (R00705, EC 1.2.1.18, 1.2.1.27). Catalysed by malonate-semialdehyde dehydrogenase (acetylating) / methylmalonate-semialdehyde dehydrogenase: I2D83_15340.
- 3-Oxopropanoate => Acetyl-CoA. 3-Oxopropanoate + CoA + NADP+ <=> Acetyl-CoA + CO2 + NADPH + H+ (R00706, EC 1.2.1.18). Catalysed by malonate-semialdehyde dehydrogenase (acetylating) / methylmalonate-semialdehyde dehydrogenase: I2D83_15340.
- Glycerone phosphate => D-Glyceraldehyde 3-phosphate. D-Glyceraldehyde 3-phosphate <=> Glycerone phosphate (R01015, EC 5.3.1.1). Catalysed by triosephosphate isomerase (TIM): tpiA (I2D83_00835).
- myo-Inositol 4-phosphate => myo-Inositol. myo-Inositol 4-phosphate + H2O <=> myo-Inositol + Orthophosphate (R01186, EC 3.1.3.25). Catalysed by myo-inositol-1(or 4)-monophosphatase: suhB.
- Phytic acid => Inositol 1,2,3,5,6-pentakisphosphate. Phytic acid + H2O <=> Inositol 1,2,3,5,6-pentakisphosphate + Orthophosphate (R03372, EC 3.1.3.26). Catalysed by 4-phytase / acid phosphatase: I2D83_01305.
- 1D-chiro-Inositol <=> 1-Keto-D-chiro-inositol. 1D-chiro-Inositol + NAD+ <=> 1-Keto-D-chiro-inositol + NADH + H+ (R09951, EC 1.1.1.369). Catalysed by myo-inositol 2-dehydrogenase / D-chiro-inositol 1-dehydrogenase: iolG.

This pathway is Inositol phosphate metabolism - Pectobacterium aroidearum.
KEGG pathway pari00562
Class: Metabolism > Carbohydrate metabolism
